Organism: Rattus norvegicus (translated from human by orthology)

Regulation collected from pathway and interaction resources:
- A0A0G2JSI8 regulates transcription of [this gene product] [HTRIdb; PMID 20610535]
- Foxp3 regulates transcription of [this gene product] [HTRIdb; PMID 20554955]
- Binding partners, no direction known: Cul5 [InnateDB, SPIKE; PMID 21145461, 17353931]; Eloc [BioGRID, HINT, InnateDB; PMID 15899873, 33961781]; Eloc-ps4 [BioGRID, HINT, InnateDB; PMID 15899873, 33961781]

Target: Asb3
Identifier: A0A0G2KA67